A KEGG organism pathway
Organism: Phascolarctos cinereus (koala) (Eukaryotes > Animals > Mammals > other Metatheria)
The steps and any description are KEGG's general ones. This genome's genes are matched to them by orthology.

## Interactions and regulation (reference wiring, genes placed by orthology)
- EGF activates EGFR.
- EGFR activates PLCG1/PLCG2 and SHC1 group (SHC1, SHC2, SHC3, SHC4, 110198538 [SHC1]) by phosphorylation.
- EGFR activates PIK3CD group (PIK3CD, PIK3CA, PIK3CB, PIK3R3, PIK3R1, PIK3R2).
- PLCG1/PLCG2 activates D-myo-Inositol 1,4,5-trisphosphate and Diacylglycerol.
- Diacylglycerol activates PRKCA/PRKCB/PRKCG.
- PRKCA/PRKCB/PRKCG indirectly activates HRAS group (HRAS, KRAS, NRAS, 110202309 [NRAS], 110203410 [NRAS], 110203411 [NRAS]).
- HRAS group activates BRAF/RAF1/ARAF and PIK3CD group.
- PIK3CD group activates Phosphatidylinositol-3,4,5-trisphosphate.
- Phosphatidylinositol-3,4,5-trisphosphate activates AKT2/AKT1/AKT3.
- AKT2/AKT1/AKT3 activates MTOR by phosphorylation.
- BRAF/RAF1/ARAF activates MAP2K1/MAP2K2 by phosphorylation.
- MAP2K1/MAP2K2 activates MAPK1/MAPK3 by phosphorylation.
- SHC1 group activates GRB2.
- GRB2 activates SOS1/SOS2.
- SOS1/SOS2 activates HRAS group.
- TGFA activates EGFR.
- PDGFA/PDGFB activates PDGFRA/PDGFRB.
- PDGFRA/PDGFRB activates PLCG1/PLCG2 and SHC1 group by phosphorylation.
- PDGFRA/PDGFRB activates PIK3CD group.
- IGF1 activates IGF1R.
- IGF1R activates PLCG1/PLCG2 and SHC1 group by phosphorylation.
- IGF1R activates PIK3CD group.
- Calcium cation activates CALML6 group (CALML6, CALM3, CALML4, CALM1, CALM2, 110199039 [CALM]) and PRKCA/PRKCB/PRKCG.
- CALML6 group activates CAMK1 group (CAMK1, CAMK1D, CAMK1G, CAMK2A, CAMK2B, CAMK2D, CAMK2G, CAMK4).
- CAMK1 group indirectly activates HRAS group.
- 110201193 [CDKN2A] has lost its interaction with MDM2.
- MDM2 inhibits TP53.
- TP53 induces expression of CDKN1A.
- CDKN1A inhibits the complex of CCND1 + CDK4/CDK6.
- The complex of CCND1 + CDK4/CDK6 phosphorylates RB1.
- RB1 dissociates from E2F1/E2F2/E2F3.
- PTEN has lost its interaction with Phosphatidylinositol-3,4,5-trisphosphate.
- D-myo-Inositol 1,4,5-trisphosphate activates PLCG1/PLCG2.
- 110201193 [CDKN2A] has lost its interaction with the complex of CCND1 + CDK4/CDK6.
- TP53 has lost its interaction with CDKN1A, GADD45G/GADD45A/GADD45B, BAX, BAK1, DDB2 and POLK.
- The complex of CCND1 + CDK4/CDK6 phosphorylates RB1.

## Genes
- PIK3CD (110199476): phosphatidylinositol 4,5-bisphosphate 3-kinase catalytic subunit delta isoform [K00922; EC 2.7.1.153]
- PIK3CA (110204454): phosphatidylinositol 4,5-bisphosphate 3-kinase catalytic subunit alpha isoform [K00922; EC 2.7.1.153]
- PIK3CB (110208219): phosphatidylinositol 4,5-bisphosphate 3-kinase catalytic subunit beta isoform isoform X1 [K00922; EC 2.7.1.153]
- PTEN (110199935): phosphatidylinositol 3,4,5-trisphosphate 3-phosphatase and dual-specificity protein phosphatase PTEN [K01110; EC 3.1.3.16, 3.1.3.48, 3.1.3.67]
- PLCG1 (110216705): 1-phosphatidylinositol 4,5-bisphosphate phosphodiesterase gamma-1 isoform X1 [K01116; EC 3.1.4.11]
- CDK4 (110210989): cyclin-dependent kinase 4 [K02089; EC 2.7.11.22]
- CDK6 (110209152): cyclin-dependent kinase 6 isoform X1 [K02091; EC 2.7.11.22]
- BAX (110219776): apoptosis regulator BAX [K02159]
- CALML6 (110197786): calmodulin-like protein 6 [K02183]
- 110199039: calmodulin-A-like [K02183]
- CALM3 (110202401): calmodulin isoform X1 [K02183]
- CALML4 (110205749): calmodulin-like protein 4 isoform X1 [K02183]
- CALM1 (110217739): calmodulin [K02183]
- CALM2 (110218482): calmodulin [K02183]
- PIK3R3 (110209293): phosphatidylinositol 3-kinase regulatory subunit gamma [K02649]
- PIK3R1 (110216530): phosphatidylinositol 3-kinase regulatory subunit alpha isoform X1 [K02649]
- PIK3R2 (110223395): phosphatidylinositol 3-kinase regulatory subunit beta [K02649]
- PRKCA (110218307): protein kinase C alpha type [K02677; EC 2.7.11.13]
- HRAS (110202954): GTPase HRas isoform X1 [K02833]
- SOS1 (110201388): LOW QUALITY PROTEIN: son of sevenless homolog 1 [K03099]
- SOS2 (110211774): son of sevenless homolog 2 [K03099]
- POLK (110216585): DNA polymerase kappa isoform X1 [K03511; EC 2.7.7.7]
- EGF (110218605): pro-epidermal growth factor isoform X1 [K04357]
- PDGFA (110201572): platelet-derived growth factor subunit A isoform X1 [K04359]
- EGFR (110204990): epidermal growth factor receptor isoform X1 [K04361; EC 2.7.10.1]
- PDGFRA (110200158): platelet-derived growth factor receptor alpha [K04363; EC 2.7.10.1]
- GRB2 (110219266): growth factor receptor-bound protein 2 [K04364]
- BRAF (110216339): serine/threonine-protein kinase B-raf isoform X1 [K04365; EC 2.7.11.1]
- RAF1 (110204892): RAF proto-oncogene serine/threonine-protein kinase isoform X1 [K04366; EC 2.7.11.1]
- MAP2K1 (110205943): dual specificity mitogen-activated protein kinase kinase 1 [K04368; EC 2.7.12.2]
- MAP2K2 (110197417): dual specificity mitogen-activated protein kinase kinase 2 [K04369; EC 2.7.12.2]
- MAPK1 (110215167): LOW QUALITY PROTEIN: mitogen-activated protein kinase 1 [K04371; EC 2.7.11.24]
- MAPK3 (110221918): mitogen-activated protein kinase 3 [K04371; EC 2.7.11.24]
- GADD45G (110195907): growth arrest and DNA damage-inducible protein GADD45 gamma [K04402]
- GADD45A (110212964): growth arrest and DNA damage-inducible protein GADD45 alpha [K04402]
- GADD45B (110223449): growth arrest and DNA damage-inducible protein GADD45 beta [K04402]
- TP53 (110194271): cellular tumor antigen p53 [K04451]
- AKT2 (110202713): RAC-beta serine/threonine-protein kinase [K04456; EC 2.7.11.1]
- AKT1 (110203042): LOW QUALITY PROTEIN: RAC-alpha serine/threonine-protein kinase [K04456; EC 2.7.11.1]
- AKT3 (110205475): RAC-gamma serine/threonine-protein kinase isoform X1 [K04456; EC 2.7.11.1]
- CCND1 (110197171): G1/S-specific cyclin-D1 [K04503]
- CAMK2A (110192850): calcium/calmodulin-dependent protein kinase type II subunit alpha isoform X1 [K04515; EC 2.7.11.17]
- CAMK2B (110206572): calcium/calmodulin-dependent protein kinase type II subunit beta isoform X1 [K04515; EC 2.7.11.17]
- CAMK2D (110218623): calcium/calmodulin-dependent protein kinase type II subunit delta isoform X1 [K04515; EC 2.7.11.17]
- CAMK2G (110221437): calcium/calmodulin-dependent protein kinase type II subunit gamma isoform X1 [K04515; EC 2.7.11.17]
- IGF1R (110192705): insulin-like growth factor 1 receptor [K05087; EC 2.7.10.1]
- PDGFRB (110192821): platelet-derived growth factor receptor beta isoform X1 [K05089; EC 2.7.10.1]
- IGF1 (110205653): insulin-like growth factor I isoform X1 [K05459]
- PLCG2 (110212621): 1-phosphatidylinositol 4,5-bisphosphate phosphodiesterase gamma-2 [K05859; EC 3.1.4.11]
- CAMK4 (110222132): calcium/calmodulin-dependent protein kinase type IV [K05869; EC 2.7.11.17]
- 110198538: SHC-transforming protein 1 [K06279]
- SHC1 (110211965): SHC-transforming protein 1 isoform X1 [K06279]
- RB1 (110213446): retinoblastoma-associated protein isoform X1 [K06618]
- E2F3 (110208713): transcription factor E2F3 isoform X1 [K06620]
- 110201193: cyclin-dependent kinase inhibitor 2A [K06621]
- CDKN1A (110217257): cyclin-dependent kinase inhibitor 1 isoform X1 [K06625]
- MDM2 (110211045): LOW QUALITY PROTEIN: E3 ubiquitin-protein ligase Mdm2 [K06643; EC 2.3.2.27]
- MTOR (110199207): LOW QUALITY PROTEIN: serine/threonine-protein kinase mTOR [K07203; EC 2.7.11.1]
- KRAS (110193352): GTPase KRas isoform X1 [K07827]
- 110202309: GTPase HRas-like [K07828]
- 110203410: GTPase NRas-like [K07828]
- 110203411: GTPase HRas-like [K07828]
- NRAS (110219182): GTPase NRas [K07828]
- TGFA (110207627): protransforming growth factor alpha isoform X1 [K08774]
- CAMK1 (110204850): calcium/calmodulin-dependent protein kinase I [K08794; EC 2.7.11.17]
- CAMK1D (110217357): calcium/calmodulin-dependent protein kinase I [K08794; EC 2.7.11.17]
- CAMK1G (110222697): calcium/calmodulin-dependent protein kinase I [K08794; EC 2.7.11.17]
- ARAF (110201017): LOW QUALITY PROTEIN: serine/threonine-protein kinase A-Raf [K08845; EC 2.7.11.1]
- E2F2 (110206051): transcription factor E2F2 isoform X1 [K09389]
- DDB2 (110223919): LOW QUALITY PROTEIN: DNA damage-binding protein 2 [K10140]
- BAK1 (110217311): bcl-2 homologous antagonist/killer [K14021]
- PDGFB (110205795): platelet-derived growth factor subunit B isoform X1 [K17386]
- SHC2 (110223483): LOW QUALITY PROTEIN: SHC-transforming protein 2 [K17447]
- SHC3 (110223827): SHC-transforming protein 3 [K17448]
- SHC4 (110201503): SHC-transforming protein 4 isoform X1 [K17449]
- E2F1 (110216806): transcription factor E2F1 [K17454]
- PRKCB (110214622): protein kinase C beta type isoform X1 [K19662; EC 2.7.11.13]
- PRKCG (110220182): LOW QUALITY PROTEIN: protein kinase C gamma type [K19663; EC 2.7.11.13]

The pathway described above: Glioma - Phascolarctos cinereus (koala)
KEGG pathway pcw05214
Class: Human Diseases > Cancer: specific types

Gliomas are the most common of the primary brain tumors and account for more than 40% of all central nervous system neoplasms. Gliomas include tumours that are composed predominantly of astrocytes (astrocytomas), oligodendrocytes (oligodendrogliomas), mixtures of various glial cells (for example,oligoastrocytomas) and ependymal cells (ependymomas). The most malignant form of infiltrating astrocytoma - glioblastoma multiforme (GBM) - is one of the most aggressive human cancers. GBM may develop de novo (primary glioblastoma) or by progression from low-grade or anaplastic astrocytoma (secondary glioblastoma). Primary glioblastomas develop in older patients and typically show genetic alterations (EGFR amplification, p16/INK4a deletion, and PTEN mutations) at frequencies of 24-34%. Secondary glioblastomas develop in younger patients and frequently show overexpression of PDGF and CDK4 as well as p53 mutations (65%) and loss of Rb playing major roles in such transformations. Loss of PTEN has been implicated in both pathways, although it is much more common in the pathogenesis of primary GBM.
